Ras signaling pathway - Ursus maritimus (polar bear)
KEGG pathway umr04014
Organism: Ursus maritimus (polar bear) (Eukaryotes > Animals > Mammals > Carnivora)
Derived from the reference map by orthology, which does not show that the pathway is active here.
Class: Environmental Information Processing > Signal transduction

The Ras proteins are GTPases that function as molecular switches for signaling pathways regulating cell proliferation, survival, growth, migration, differentiation or cytoskeletal dynamism. Ras proteins transduce signals from extracellular growth factors by cycling between inactive GDP-bound and active GTP-bound states. The exchange of GTP for GDP on RAS is regulated by guanine nucleotide exchange factors (GEFs) and GTPase-activating proteins (GAPs). Activated RAS (RAS-GTP) regulates multiple cellular functions through effectors including Raf, phosphatidylinositol 3-kinase (PI3K) and Ral guanine nucleotide-dissociation stimulator (RALGDS).

## Interactions and regulation (reference wiring, genes placed by orthology)
- GDP binds HRAS group (HRAS, KRAS, NRAS, MRAS, RRAS, RRAS2, 103669173 [HRAS]).
- NF1 activates HRAS group.
- HRAS group activates RASSF1, RASSF5, TIAM1, PIK3CD group (PIK3CD, PIK3CA, PIK3CB, PIK3R1, PIK3R3, PIK3R2), AFDN, RAF1, RALGDS, RGL1, RGL2, PLCE1, RIN1 and RALBP1.
- HRAS group inhibits BRAP and RAPGEF5.
- RASSF5 activates STK4.
- RASSF1 activates STK4 and TIAM1.
- RASSF1 binds RASSF5.
- STK4 binds STK4.
- TIAM1 activates RAC1/RAC2/RAC3.
- RAC1/RAC2/RAC3 activates PAK1 group (PAK1, PAK2, PAK3, PAK4, PAK5, PAK6) and RHOA.
- PIK3CD group activates RAC1/RAC2/RAC3.
- PIK3CD group activates Phosphatidylinositol-3,4,5-trisphosphate.
- Phosphatidylinositol-3,4,5-trisphosphate activates TIAM1 and AKT2/AKT3/AKT1.
- AKT2/AKT3/AKT1 activates IKBKG/CHUK/IKBKB.
- AKT2/AKT3/AKT1 inhibits BAD and RALGAPA1/RALGAPA2/RALGAPB by phosphorylation.
- AKT2/AKT3/AKT1 inhibits FOXO4.
- BAD inhibits BCL2L1.
- IKBKG/CHUK/IKBKB activates NFKB1/RELA.
- RALGAPA1/RALGAPA2/RALGAPB inhibits RALA/RALB.
- RALA/RALB activates MAPK8/MAPK10/MAPK9, EXOC2, PLD1/103660447 [PLD1_2] and RALBP1.
- EXOC2 activates TBK1.
- TBK1 activates REL.
- RALBP1 activates CDC42 and RAC1/RAC2/RAC3.
- CDC42 activates MAPK8/MAPK10/MAPK9.
- FOXO4 activates FASLG.
- RGL2 activates RALA/RALB.
- RGL1 activates RALA/RALB.
- RALGDS activates RALA/RALB.
- RAF1 activates MAP2K1/MAP2K2 by phosphorylation.
- MAP2K1/MAP2K2 activates MAPK3/MAPK1 by phosphorylation.
- MAPK3/MAPK1 activates PLA1A group (PLA1A, PLA2G12A, PLA2G2D, PLA2G5, PLA2G2C, PLA2G2F, PLA2G12B, PLA2G1B, PLA2G3, PLA2G4A, PLA2G4E, PLA2G4F, PLA2G4D, PLA2G6, PLAAT3, 103666596 [PLA2G], 103668617 [PLA2G], 103679410 [PLA2G16]), ELK1 and ETS1/ETS2.
- RAPGEF5 activates RAP1A/RAP1B/103659828 [RAP1B].
- BRAP inhibits KSR1/KSR2.
- PLCE1 activates Diacylglycerol and D-myo-Inositol 1,4,5-trisphosphate.
- Diacylglycerol activates PRKCA/PRKCB/PRKCG.
- RALBP1 activates ARF6.
- ARF6 activates RAC1.
- RIN1 activates ABL1/ABL2 and RAB5A/RAB5B/RAB5C.
- RASA1 group (RASA1, RASA2, RASA3, SYNGAP1, RASAL1, RASAL2, RASAL3, 103670207 [RASA4]) activates HRAS group.
- EGF group (EGF, TGFA, FGF1, FGF2, FGF8, FGF9, FGF10, FGF18, FGF5, FGF3, FGF17, FGF6, FGF16, FGF7, FGF20, FGF22, FGF4, FGF19, FGF21, FGF23, NGF, BDNF, NTF3, NTF4, INS, IGF1, IGF2, PDGFA, PDGFB, PDGFC, PDGFD, CSF1, KITLG, FLT3LG, VEGFA, VEGFB, PGF, VEGFD, VEGFC, HGF, ANGPT1, ANGPT2, ANGPT4, EFNA1, EFNA4, EFNA5, EFNA3) activates EGFR group (EGFR, FGFR1, FGFR2, FGFR3, FGFR4, NGFR, NTRK2, INSR, IGF1R, PDGFRA, PDGFRB, CSF1R, KIT, FLT3, FLT1, FLT4, KDR, MET, TEK, EPHA2).
- EGFR group activates SHC1 group (SHC1, SHC2, SHC3, SHC4).
- SHC1 group binds GRB2.
- GRB2 binds GAB1/GAB2 and PTPN11/103682087 [PTPN11].
- GRB2 activates SOS2/SOS1.
- SOS2/SOS1 activates HRAS group.
- HTR7 activates GNB1 group (GNB1, GNB2, GNB3, GNB4, GNB5, GNG2, GNG3, GNG4, GNG5, GNG7, GNG8, GNG10, GNG12, GNG14, GNG13, GNGT2, 103663361 [GNG10], 103658734 [GNG11], 103658731 [GNGT1]).
- HTR7 indirectly activates 3',5'-Cyclic AMP and Calcium cation.
- 3',5'-Cyclic AMP activates PRKACB/PRKACA.
- PRKACB/PRKACA activates RASGRF1/RASGRF2 by phosphorylation.
- RASGRF1/RASGRF2 activates HRAS group.
- GNB1 group activates RASGRF1/RASGRF2.
- Calcium cation activates CALM3 group (CALM3, CALM1, CALM2, CALML3, CALML4, CALML6, 103676238 [CALM]).
- CALM3 group activates RASGRF1/RASGRF2.
- 103671189 [ZAP70] activates LAT.
- LAT activates PLCG1/PLCG2.
- PLCG1/PLCG2 activates Diacylglycerol.
- Diacylglycerol indirectly activates RASGRP1 group (RASGRP1, RASGRP2, RASGRP3, RASGRP4).
- RASGRP1 group activates HRAS group.
- GTP binds HRAS group.
- SHOC2 binds HRAS group and RAF1.
- SOS2/SOS1 activates KRAS group (HRAS, KRAS, NRAS, 103669173 [HRAS]) and MRAS.
- MRAS activates RASSF5, PIK3CD group, AFDN and RAPGEF5.
- KRAS group activates RASSF5, TIAM1, PIK3CD group, AFDN, RAF1, BRAP, RALGDS, PLCE1 and RIN1.
- RASGRP1 group activates KRAS group.
- RASGRF1 activates KRAS group, MRAS and RRAS.
- RRAS activates RASSF5, PIK3CD group, RAF1, RALGDS, PLCE1 and RALBP1.

## Genes
- PIK3CD (103666874): phosphatidylinositol 4,5-bisphosphate 3-kinase catalytic subunit delta isoform [K00922; EC 2.7.1.153]
- PIK3CA (103676125): phosphatidylinositol 4,5-bisphosphate 3-kinase catalytic subunit alpha isoform [K00922; EC 2.7.1.153]
- PIK3CB (103678592): phosphatidylinositol 4,5-bisphosphate 3-kinase catalytic subunit beta isoform isoform X1 [K00922; EC 2.7.1.153]
- PLA2G12A (103661738): group XIIA secretory phospholipase A2 isoform X1 [K01047; EC 3.1.1.4]
- PLA2G2D (103666594): group IID secretory phospholipase A2 [K01047; EC 3.1.1.4]
- PLA2G5 (103666595): phospholipase A2 group V [K01047; EC 3.1.1.4]
- 103666596: group IIE secretory phospholipase A2 [K01047; EC 3.1.1.4]
- PLA2G2C (103666807): putative inactive group IIC secretory phospholipase A2 [K01047; EC 3.1.1.4]
- PLA2G2F (103666808): group IIF secretory phospholipase A2 [K01047; EC 3.1.1.4]
- PLA2G12B (103667814): group XIIB secretory phospholipase A2-like protein isoform X1 [K01047; EC 3.1.1.4]
- 103668617: group 10 secretory phospholipase A2 [K01047; EC 3.1.1.4]
- PLA2G1B (103678328): phospholipase A2 [K01047; EC 3.1.1.4]
- PLA2G3 (103681088): group 3 secretory phospholipase A2 [K01047; EC 3.1.1.4]
- 103660447: phospholipase D2 isoform X1 [K01115; EC 3.1.4.4]
- PLD1 (103676145): phospholipase D1 [K01115; EC 3.1.4.4]
- PLCG1 (103669754): 1-phosphatidylinositol 4,5-bisphosphate phosphodiesterase gamma-1 isoform X1 [K01116; EC 3.1.4.11]
- BAD (103679423): bcl2-associated agonist of cell death [K02158]
- CALM3 (103657204): calmodulin-3 [K02183]
- CALM1 (103670304): calmodulin-1 isoform X1 [K02183]
- CALM2 (103671240): calmodulin-2 [K02183]
- 103676238: calmodulin [K02183]
- CALML3 (103676239): calmodulin-like protein 3 [K02183]
- CALML4 (103679049): calmodulin-like protein 4 isoform X3 [K02183]
- CALML6 (103682041): calmodulin-like protein 6 [K02183]
- NFKB1 (103677947): nuclear factor NF-kappa-B p105 subunit isoform X1 [K02580]
- NGF (103669449): beta-nerve growth factor [K02582]
- NGFR (103661017): tumor necrosis factor receptor superfamily member 16 [K02583]
- PIK3R1 (103663617): phosphatidylinositol 3-kinase regulatory subunit alpha isoform X3 [K02649]
- PIK3R3 (103670766): phosphatidylinositol 3-kinase regulatory subunit gamma [K02649]
- PIK3R2 (103675162): phosphatidylinositol 3-kinase regulatory subunit beta [K02649]
- PRKCA (103665907): protein kinase C alpha type isoform X1 [K02677; EC 2.7.11.13]
- ETS1 (103660663): protein C-ets-1 isoform X1 [K02678]
- 103669173: LOW QUALITY PROTEIN: GTPase HRas-like [K02833]
- HRAS (103671035): GTPase HRas isoform X3 [K02833]
- SOS2 (103665409): son of sevenless homolog 2 isoform X1 [K03099]
- SOS1 (103671891): son of sevenless homolog 1 isoform X1 [K03099]
- HTR7 (103668075): 5-hydroxytryptamine receptor 7 isoform X1 [K04163]
- PRKACB (103662972): cAMP-dependent protein kinase catalytic subunit beta isoform X1 [K04345; EC 2.7.11.11]
- PRKACA (103682183): cAMP-dependent protein kinase catalytic subunit alpha [K04345; EC 2.7.11.11]
- GNG12 (103663028): guanine nucleotide-binding protein G(I)/G(S)/G(O) subunit gamma-12 [K04347]
- GNG14 (103682158): putative guanine nucleotide-binding protein G(I)/G(S)/G(O) subunit gamma-14 isoform X1 [K04347]
- RASGRF1 (103660295): ras-specific guanine nucleotide-releasing factor 1 [K04349]
- RASGRP1 (103673478): RAS guanyl-releasing protein 1 isoform X1 [K04350]
- RASA1 (103672177): Ras GTPase-activating protein 1 [K04352]
- RAP1A (103675043): ras-related protein Rap-1A isoform X1 [K04353]
- BDNF (103659367): brain-derived neurotrophic factor [K04355]
- NTF3 (103656210): neurotrophin-3 isoform X1 [K04356]
- EGF (103661742): pro-epidermal growth factor isoform X2 [K04357]
- FGF8 (103658995): fibroblast growth factor 8 isoform X1 [K04358]
- FGF9 (103664292): fibroblast growth factor 9 [K04358]
- FGF10 (103664645): fibroblast growth factor 10 [K04358]
- FGF18 (103664781): fibroblast growth factor 18 [K04358]
- FGF5 (103665349): fibroblast growth factor 5 [K04358]
- FGF3 (103671137): fibroblast growth factor 3 [K04358]
- FGF17 (103673325): fibroblast growth factor 17 isoform X1 [K04358]
- FGF6 (103675746): fibroblast growth factor 6 [K04358]
- FGF16 (103675826): fibroblast growth factor 16 [K04358]
- FGF7 (103676724): fibroblast growth factor 7 isoform X1 [K04358]
- FGF20 (103681372): fibroblast growth factor 20 [K04358]
- FGF22 (121102598): fibroblast growth factor 22 [K04358]
- FGF4 (121104719): fibroblast growth factor 4 [K04358]
- PDGFA (103670054): platelet-derived growth factor subunit A [K04359]
- NTRK2 (103667631): BDNF/NT-3 growth factors receptor [K04360; EC 2.7.10.1]
- EGFR (103674660): epidermal growth factor receptor [K04361; EC 2.7.10.1]
- FGFR1 (103659146): fibroblast growth factor receptor 1 isoform X1 [K04362; EC 2.7.10.1]
- PDGFRA (103672737): platelet-derived growth factor receptor alpha isoform X1 [K04363; EC 2.7.10.1]
- GRB2 (103665736): growth factor receptor-bound protein 2 [K04364]
- RAF1 (103669540): RAF proto-oncogene serine/threonine-protein kinase isoform X1 [K04366; EC 2.7.11.1]
- MAP2K1 (103679064): dual specificity mitogen-activated protein kinase kinase 1 [K04368; EC 2.7.12.2]
- MAP2K2 (103681834): dual specificity mitogen-activated protein kinase kinase 2 [K04369; EC 2.7.12.2]
- MAPK3 (103657827): mitogen-activated protein kinase 3 isoform X1 [K04371; EC 2.7.11.24]
- MAPK1 (103669286): mitogen-activated protein kinase 1 [K04371; EC 2.7.11.24]
- ELK1 (103666919): ETS domain-containing protein Elk-1 [K04375]
- FASLG (103668115): tumor necrosis factor ligand superfamily member 6 [K04389]
- RAC1 (103670095): ras-related C3 botulinum toxin substrate 1 [K04392]
- CDC42 (103666578): cell division control protein 42 homolog [K04393]
- PAK1 (103678069): serine/threonine-protein kinase PAK 1 [K04409; EC 2.7.11.1]
- PAK2 (103678928): serine/threonine-protein kinase PAK 2 [K04410; EC 2.7.11.1]
- STK4 (103669878): serine/threonine kinase 4 [K04411]
- MAPK8 (103667893): mitogen-activated protein kinase 8 isoform X1 [K04440; EC 2.7.11.24]
- MAPK10 (103676947): mitogen-activated protein kinase 10 isoform X1 [K04440; EC 2.7.11.24]
- MAPK9 (103679990): mitogen-activated protein kinase 9 isoform X1 [K04440; EC 2.7.11.24]
- AKT2 (103661038): RAC-beta serine/threonine-protein kinase isoform X1 [K04456; EC 2.7.11.1]
- AKT3 (103666688): RAC-gamma serine/threonine-protein kinase isoform X1 [K04456; EC 2.7.11.1]
- AKT1 (103676878): RAC-alpha serine/threonine-protein kinase [K04456; EC 2.7.11.1]
- CHUK (103658916): inhibitor of nuclear factor kappa-B kinase subunit alpha [K04467; EC 2.7.11.10]
- RHOA (103674825): transforming protein RhoA [K04513]
- INS (121099769): insulin [K04526]
- INSR (103676308): insulin receptor [K04527; EC 2.7.10.1]
- GNB1 (103682042): guanine nucleotide-binding protein G(I)/G(S)/G(T) subunit beta-1 [K04536]
- GNB2 (103670041): guanine nucleotide-binding protein G(I)/G(S)/G(T) subunit beta-2 [K04537]
- GNB4 (103676121): guanine nucleotide-binding protein subunit beta-4 isoform X1 [K04538]
- GNB5 (103676755): guanine nucleotide-binding protein subunit beta-5 isoform X1 [K04539]
- GNG3 (103678196): guanine nucleotide-binding protein G(I)/G(S)/G(O) subunit gamma-3 [K04540]
- GNG4 (103661898): guanine nucleotide-binding protein G(I)/G(S)/G(O) subunit gamma-4 [K04541]
- GNG5 (103663109): guanine nucleotide-binding protein G(I)/G(S)/G(O) subunit gamma-5 [K04542]
- GNG7 (103681653): guanine nucleotide-binding protein G(I)/G(S)/G(O) subunit gamma-7 [K04543]
- GNG8 (103657071): guanine nucleotide-binding protein G(I)/G(S)/G(O) subunit gamma-8 [K04544]
- 103663361: guanine nucleotide-binding protein G(I)/G(S)/G(O) subunit gamma-10 [K04545]
- GNG10 (103678657): guanine nucleotide-binding protein G(I)/G(S)/G(O) subunit gamma-10 [K04545]
- 103658734: guanine nucleotide-binding protein G(I)/G(S)/G(O) subunit gamma-11 [K04546]
- GNG13 (103668461): guanine nucleotide-binding protein G(I)/G(S)/G(O) subunit gamma-13 [K04547]
- 103658731: guanine nucleotide-binding protein G(T) subunit gamma-T1 [K04548]
- GNGT2 (103660550): guanine nucleotide-binding protein G(I)/G(S)/G(O) subunit gamma-T2 [K04549]
- BCL2L1 (103674345): bcl-2-like protein 1 isoform X2 [K04570]
- RELA (103679584): transcription factor p65 [K04735]
- IGF1R (103660044): insulin-like growth factor 1 receptor [K05087; EC 2.7.10.1]
- PDGFRB (103664600): platelet-derived growth factor receptor beta isoform X1 [K05089; EC 2.7.10.1]
- CSF1R (103664603): macrophage colony-stimulating factor 1 receptor isoform X1 [K05090; EC 2.7.10.1]
- KIT (103672804): mast/stem cell growth factor receptor Kit isoform X1 [K05091; EC 2.7.10.1]
- FLT3 (103664318): receptor-type tyrosine-protein kinase FLT3 [K05092; EC 2.7.10.1]
- FGFR2 (103657802): LOW QUALITY PROTEIN: fibroblast growth factor receptor 2 [K05093; EC 2.7.10.1]
- FGFR3 (103676958): fibroblast growth factor receptor 3 [K05094; EC 2.7.10.1]
- FGFR4 (103664454): fibroblast growth factor receptor 4 [K05095; EC 2.7.10.1]
- FLT1 (103664410): vascular endothelial growth factor receptor 1 [K05096; EC 2.7.10.1]
- FLT4 (103680018): vascular endothelial growth factor receptor 3 [K05097; EC 2.7.10.1]
- KDR (103672740): vascular endothelial growth factor receptor 2 isoform X1 [K05098; EC 2.7.10.1]
- MET (103676585): hepatocyte growth factor receptor [K05099; EC 2.7.10.1]
- EPHA2 (103666834): ephrin type-A receptor 2 [K05103; EC 2.7.10.1]
- TEK (103667004): angiopoietin-1 receptor [K05121; EC 2.7.10.1]
- GRIN1 (103675310): glutamate receptor ionotropic, NMDA 1 isoform X1 [K05208]
- GRIN2A (103668590): glutamate receptor ionotropic, NMDA 2A [K05209]
- GRIN2B (103677769): glutamate receptor ionotropic, NMDA 2B [K05210]
- TBK1 (103656833): serine/threonine-protein kinase TBK1 isoform X1 [K05410; EC 2.7.11.10]
- VEGFA (103664148): LOW QUALITY PROTEIN: vascular endothelial growth factor A [K05448]
- VEGFD (103668144): vascular endothelial growth factor D isoform X1 [K05449]
- VEGFC (103679375): vascular endothelial growth factor C [K05449]
- PDGFC (103658054): platelet-derived growth factor C isoform X2 [K05450]
- PDGFD (103662543): platelet-derived growth factor D isoform X1 [K05450]
- CSF1 (103675205): macrophage colony-stimulating factor 1 [K05453]
- FLT3LG (103657125): LOW QUALITY PROTEIN: fms-related tyrosine kinase 3 ligand [K05454]
- IGF1 (103676495): insulin-like growth factor I isoform X1 [K05459]
- HGF (103658669): hepatocyte growth factor isoform X2 [K05460]
- KITLG (103660144): LOW QUALITY PROTEIN: kit ligand [K05461]
- EFNA1 (103668704): ephrin-A1 [K05462]
- EFNA4 (103668705): ephrin-A4 [K05462]
- EFNA5 (103675807): ephrin-A5 isoform X1 [K05462]
- EFNA3 (121103680): ephrin-A3 [K05462]
- ANGPT1 (103661546): angiopoietin-1 [K05465]
- ANGPT2 (103676930): angiopoietin-2 isoform X1 [K05466]
- ANGPT4 (103674493): angiopoietin-4 isoform X1 [K05467]
- AFDN (103660799): afadin isoform X1 [K05702]
- TIAM1 (103673212): T-lymphoma invasion and metastasis-inducing protein 1 isoform X1 [K05731]
- PAK3 (103679739): serine/threonine-protein kinase PAK 3 [K05733; EC 2.7.11.1]
- PAK4 (103661079): serine/threonine-protein kinase PAK 4 [K05734; EC 2.7.11.1]
- PAK6 (103673553): serine/threonine-protein kinase PAK 6 [K05735; EC 2.7.11.1]
- PAK5 (103674429): serine/threonine-protein kinase PAK 5 [K05736; EC 2.7.11.1]
- PLCG2 (103662093): 1-phosphatidylinositol 4,5-bisphosphate phosphodiesterase gamma-2 isoform X1 [K05859; EC 3.1.4.11]
- PLCE1 (103667971): 1-phosphatidylinositol 4,5-bisphosphate phosphodiesterase epsilon-1 [K05860; EC 3.1.4.11]
- SHC1 (103668383): SHC-transforming protein 1 isoform X2 [K06279]
- ABL1 (103670413): tyrosine-protein kinase ABL1 [K06619; EC 2.7.10.2]
- IKBKB (103677059): inhibitor of nuclear factor kappa-B kinase subunit beta [K07209; EC 2.7.11.10]
- IKBKG (103679680): NF-kappa-B essential modulator isoform X1 [K07210]
- PTPN11 (103661289): tyrosine-protein phosphatase non-receptor type 11 isoform X1 [K07293; EC 3.1.3.48]
- 103682087: tyrosine-protein phosphatase non-receptor type 11-like [K07293; EC 3.1.3.48]
- 103671189: tyrosine-protein kinase ZAP-70 [K07360; EC 2.7.10.2]
- LAT (103657908): linker for activation of T-cells family member 1 isoform X1 [K07362]
- GNB3 (103656186): guanine nucleotide-binding protein G(I)/G(S)/G(T) subunit beta-3 [K07825]
- GNG2 (103672837): guanine nucleotide-binding protein G(I)/G(S)/G(O) subunit gamma-2 [K07826]
- KRAS (103665244): GTPase KRas isoform X1 [K07827]
- NRAS (103669422): GTPase NRas [K07828]
- RRAS (103657130): ras-related protein R-Ras isoform X2 [K07829]
- RRAS2 (103682372): LOW QUALITY PROTEIN: ras-related protein R-Ras2 [K07830]
- MRAS (103678665): ras-related protein M-Ras isoform X1 [K07831]
- RALA (103674594): ras-related protein Ral-A [K07834]
- RALB (103658585): ras-related protein Ral-B [K07835]
- RAP1B (103656863): ras-related protein Rap-1b [K07836]
- 103659828: Ras-related protein Rap-1B [K07836]
- RAC2 (103676407): ras-related C3 botulinum toxin substrate 2 isoform X1 [K07860]
- RAC3 (103666008): ras-related C3 botulinum toxin substrate 3 isoform X1 [K07861]
- RAB5A (103679620): ras-related protein Rab-5A [K07887]
- RAB5B (103682516): ras-related protein Rab-5B [K07888]
- RAB5C (103672568): ras-related protein Rab-5C [K07889]
- ARF6 (103665472): ADP-ribosylation factor 6 [K07941]
- RASSF5 (103671019): LOW QUALITY PROTEIN: ras association domain-containing protein 5 [K08015]
- RAPGEF5 (103659043): Rap guanine nucleotide exchange factor 5 [K08019]
- NF1 (103667422): neurofibromin 1 [K08052]
- RASA2 (103681607): ras GTPase-activating protein 2 isoform X1 [K08053]
- GAB2 (103678081): GRB2-associated-binding protein 2 isoform X3 [K08091]
- RALGDS (103670397): ral guanine nucleotide dissociation stimulator isoform X1 [K08732]
- RALBP1 (103662385): ralA-binding protein 1 [K08773]
- TGFA (103671814): protransforming growth factor alpha isoform X1 [K08774]
- ABL2 (103668568): tyrosine-protein kinase ABL2 isoform X6 [K08887; EC 2.7.10.2]
- REL (103671295): proto-oncogene c-Rel isoform X1 [K09254]
- GAB1 (103658080): GRB2-associated-binding protein 1 isoform X1 [K09593]
- RASSF1 (103674796): Ras association domain-containing protein 1 [K09850]
- BRAP (103661283): BRCA1-associated protein [K10632; EC 2.3.2.27]
- RASGRF2 (103681502): Ras-specific guanine nucleotide-releasing factor 2 [K12326]
- FOXO4 (103682593): forkhead box protein O4 [K12358]
- RASGRP2 (103679557): RAS guanyl-releasing protein 2 isoform X1 [K12361]
- RASGRP3 (103671590): ras guanyl-releasing protein 3 isoform X1 [K12362]
- RASGRP4 (103661068): RAS guanyl-releasing protein 4 [K12363]
- RASA3 (103657515): Ras GTPase-activating protein 3 [K12380]
- NTF4 (103657113): LOW QUALITY PROTEIN: neurotrophin-4 [K12457]
- PLA1A (103678789): phospholipase A1 member A isoform X1 [K13618; EC 3.1.1.111]
- IGF2 (103671056): insulin-like growth factor II isoform X1 [K13769]
- KSR1 (103667421): LOW QUALITY PROTEIN: kinase suppressor of Ras 1 [K14958]
- PLA2G4A (103668635): cytosolic phospholipase A2 isoform X1 [K16342; EC 3.1.1.4]
- PLA2G4E (103673432): cytosolic phospholipase A2 epsilon [K16342; EC 3.1.1.4]
- PLA2G4F (103673531): cytosolic phospholipase A2 zeta [K16342; EC 3.1.1.4]
- PLA2G4D (103673532): cytosolic phospholipase A2 delta [K16342; EC 3.1.1.4]
- PLA2G6 (103676531): 85/88 kDa calcium-independent phospholipase A2 isoform X1 [K16343; EC 3.1.1.4]
- 103679410: phospholipase A and acyltransferase 3-like [K16817; EC 3.1.1.32, 3.1.1.4]
- PLAAT3 (103679412): phospholipase A and acyltransferase 3 [K16817; EC 3.1.1.32, 3.1.1.4]
- VEGFB (103679547): vascular endothelial growth factor B isoform X1 [K16858]
- PGF (103671076): placenta growth factor isoform X1 [K16859]
- PDGFB (103676520): platelet-derived growth factor subunit B isoform X1 [K17386]
- SHC2 (103681753): SHC-transforming protein 2 isoform X1 [K17447]
- SHC3 (103663185): SHC-transforming protein 3 isoform X1 [K17448]
- SHC4 (103676722): SHC-transforming protein 4 [K17449]
- 103670207: Ras GTPase-activating protein 4 [K17630]
- SYNGAP1 (103665557): Ras/Rap GTPase-activating protein SynGAP [K17631]
- RASAL1 (103661198): RAS protein activator-like 1 [K17632]
- RASAL2 (103668492): RAS protein activator-like 2 [K17633]
- RASAL3 (103677198): RAS protein activator-like 3 [K17634]
- RGL1 (103672507): ral guanine nucleotide dissociation stimulator-like 1 [K17635]
- RGL2 (103665494): ral guanine nucleotide dissociation stimulator-like 2 [K17636]
- EXOC2 (103664982): exocyst complex component 2 isoform X1 [K17637]
- RIN1 (103679595): ras and Rab interactor 1 [K17638]
- FGF1 (103663709): fibroblast growth factor 1 isoform X1 [K18496]
- FGF2 (103661850): LOW QUALITY PROTEIN: fibroblast growth factor 2 [K18497]
- KSR2 (103661222): kinase suppressor of Ras 2 [K18529; EC 2.7.11.1]
- SHOC2 (103657038): leucine-rich repeat protein SHOC2 [K19613]
- PRKCB (103668895): LOW QUALITY PROTEIN: protein kinase C beta type [K19662; EC 2.7.11.13]
- PRKCG (103672914): protein kinase C gamma type [K19663; EC 2.7.11.13]
- ETS2 (103673165): C-ets-2 [K21932]
- FGF23 (103675745): fibroblast growth factor 23 [K22428]
- FGF21 (103657101): fibroblast growth factor 21 [K22429]
- FGF19 (103671138): fibroblast growth factor 19 [K22603]
- RALGAPA1 (103666037): ral GTPase-activating protein subunit alpha-1 isoform X2 [K25768]
- RALGAPA2 (103680538): LOW QUALITY PROTEIN: ral GTPase-activating protein subunit alpha-2 [K25768]
- RALGAPB (103669761): ral GTPase-activating protein subunit beta isoform X2 [K25769]
